glycogen storage disease  type Ia pathway
Heterocephalus glaber, Rat Genome Database Pathway Ontology annotations

One of the two forms of the type I glycogen storage disease pathway involving glucose-6-phosphate, here due to mutations in glucose-6-phosphatase. It is characterized by the accumulation of glycogen in particular organs and tissues.

Identifier: PW:0001992
Synonyms: glycogen storage disease pathway, type IA
Parent terms: is a glycogen storage disease pathway
Evidence codes: ISO sequence orthology

Genes annotated directly: ISO from SMPDB (21):
Aldoa, Bpgm, Eno1, Fbp1, G6pc1, Galm, Gapdh, Gpi, Hk2, Mdh2, Mpc1, Pank1, Pc, Pck1, Pgam1, Pgam2, Pgm1, Slc25a11, Slc2a2, Slc37a4, Tpi1
